Choline degradation in [Clostridium] saccharolyticum WM1

Class: Amine and polyamine metabolism. Proteins placed by automatic annotation (unreviewed entries).

Member: choline trimethylamine-lyase (EC 4.3.99.4). Genes: cutC (Closa_4018, D9R1K6)
  choline = trimethylamine + acetaldehyde [RHEA:35095]
Member. Genes: cutD (Closa_4017, D9R1K5)
  glycyl-[protein] + reduced [flavodoxin] + S-adenosyl-L-methionine = glycin-2-yl radical-[protein] + semiquinone [flavodoxin] + 5'-deoxyadenosine + L-methionine + H(+) [RHEA:61976]
